Organism: Lacunisphaera limnophila. Proteins placed by automatic annotation (unreviewed entries).

Sub-pathway: glycerone phosphate from L-rhamnose
Step 1 of 3: L-rhamnose isomerase (EC 5.3.1.14). Genes: rhaA (Verru16b_01319, A0A1D8ATN5)
  L-rhamnopyranose = L-rhamnulose [RHEA:23160]

Pathway: L-rhamnose degradation (carbohydrate degradation) in Lacunisphaera limnophila.
